# Terpenoid backbone biosynthesis - Rhodobacteraceae bacterium SC52
KEGG pathway faq00900
Organism: Rhodobacteraceae bacterium SC52 (Prokaryotes > Bacteria > Alphaproteobacteria > unclassified Paracoccaceae)
Projected from a reference pathway through KEGG orthologs, so not all of it need apply to this organism.
Class: Metabolism > Metabolism of terpenoids and polyketides

Terpenoids, also known as isoprenoids, are a large class of natural products consisting of isoprene (C5) units. There are two biosynthetic pathways, the mevalonate pathway and the non-mevalonate pathway or the MEP/DOXP pathway, for the terpenoid building blocks: isopentenyl diphosphate (IPP) and dimethylallyl diphosphate (DMAPP). The action of prenyltransferases then generates higher-order building blocks: geranyl diphosphate (GPP), farsenyl diphosphate (FPP), and geranylgeranyl diphosphate (GGPP), which are the precursors of monoterpenoids (C10), sesquiterpenoids (C15), and diterpenoids (C20), respectively. Condensation of these building blocks gives rise to the precursors of sterols (C30) and carotenoids (C40). The MEP/DOXP pathway is absent in higher animals and fungi, but in green plants the MEP/DOXP and mevalonate pathways co-exist in separate cellular compartments. The MEP/DOXP pathway, operating in the plastids, is responsible for the formation of essential oil monoterpenes and linalyl acetate, some sesquiterpenes, diterpenes, and carotenoids and phytol. The mevalonate pathway, operating in the cytosol, gives rise to triterpenes, sterols, and most sesquiterpenes.

C5 isoprenoid biosynthesis, non-mevalonate pathway (module M00096, complete in this genome):
1) D-Glyceraldehyde 3-phosphate + Pyruvate <=> 1-Deoxy-D-xylulose 5-phosphate. Pyruvate + D-Glyceraldehyde 3-phosphate <=> 1-Deoxy-D-xylulose 5-phosphate + CO2 (R05636, EC 2.2.1.7). Catalysed by 1-deoxy-D-xylulose-5-phosphate synthase: dxs (G5B39_11835), dxs (G5B39_02675).
2) 1-Deoxy-D-xylulose 5-phosphate => 2-C-Methyl-D-erythritol 4-phosphate. 2-C-Methyl-D-erythritol 4-phosphate + NADP+ <=> 1-Deoxy-D-xylulose 5-phosphate + NADPH + H+ (R05688, EC 1.1.1.267). Catalysed by 1-deoxy-D-xylulose-5-phosphate reductoisomerase: G5B39_06195.
3) 2-C-Methyl-D-erythritol 4-phosphate => 4-(Cytidine 5'-diphospho)-2-C-methyl-D-erythritol. 2-C-Methyl-D-erythritol 4-phosphate + CTP <=> 4-(Cytidine 5'-diphospho)-2-C-methyl-D-erythritol + Diphosphate (R05633, EC 2.7.7.60). Catalysed by 2-C-methyl-D-erythritol 4-phosphate cytidylyltransferase / 2-C-methyl-D-erythritol 2,4-cyclodiphosphate synthase: G5B39_10750.
4) 4-(Cytidine 5'-diphospho)-2-C-methyl-D-erythritol => 2-Phospho-4-(cytidine 5'-diphospho)-2-C-methyl-D-erythritol. 4-(Cytidine 5'-diphospho)-2-C-methyl-D-erythritol + ATP <=> 2-Phospho-4-(cytidine 5'-diphospho)-2-C-methyl-D-erythritol + ADP (R05634, EC 2.7.1.148). Catalysed by 4-diphosphocytidyl-2-C-methyl-D-erythritol kinase: G5B39_06860.
5) 2-Phospho-4-(cytidine 5'-diphospho)-2-C-methyl-D-erythritol => 2-C-Methyl-D-erythritol 2,4-cyclodiphosphate. 2-Phospho-4-(cytidine 5'-diphospho)-2-C-methyl-D-erythritol <=> 2-C-Methyl-D-erythritol 2,4-cyclodiphosphate + CMP (R05637, EC 4.6.1.12). Catalysed by 2-C-methyl-D-erythritol 4-phosphate cytidylyltransferase / 2-C-methyl-D-erythritol 2,4-cyclodiphosphate synthase: G5B39_10750.
6) 2-C-Methyl-D-erythritol 2,4-cyclodiphosphate => 1-Hydroxy-2-methyl-2-butenyl 4-diphosphate. 2-C-Methyl-D-erythritol 2,4-cyclodiphosphate + 2 Reduced ferredoxin <=> 1-Hydroxy-2-methyl-2-butenyl 4-diphosphate + H2O + 2 Oxidized ferredoxin (R08689, EC 1.17.7.1). Catalysed by (E)-4-hydroxy-3-methylbut-2-enyl-diphosphate synthase: ispG (G5B39_09050). Alternatively: 1-Hydroxy-2-methyl-2-butenyl 4-diphosphate + H2O + Oxidized flavodoxin <=> 2-C-Methyl-D-erythritol 2,4-cyclodiphosphate + Reduced flavodoxin (R10859, EC 1.17.7.3). Catalysed by (E)-4-hydroxy-3-methylbut-2-enyl-diphosphate synthase: ispG.
7) 1-Hydroxy-2-methyl-2-butenyl 4-diphosphate => Isopentenyl diphosphate. 1-Hydroxy-2-methyl-2-butenyl 4-diphosphate + 2 Reduced ferredoxin + 2 H+ <=> Isopentenyl diphosphate + 2 Oxidized ferredoxin + H2O (R05884, EC 1.17.7.4). Catalysed by 4-hydroxy-3-methylbut-2-en-1-yl diphosphate reductase: ispH (G5B39_01070).
8) Isopentenyl diphosphate <=> Dimethylallyl diphosphate (R01123, EC 5.3.3.2). Catalysed by isopentenyl-diphosphate Delta-isomerase: idi (G5B39_02770).

C10-C20 isoprenoid biosynthesis, bacteria (module M00364, complete in this genome):
1) Dimethylallyl diphosphate + Isopentenyl diphosphate => Geranyl diphosphate. Dimethylallyl diphosphate + Isopentenyl diphosphate <=> Diphosphate + Geranyl diphosphate (R01658, EC 2.5.1.1). Catalysed by farnesyl diphosphate synthase: G5B39_02680; geranylgeranyl diphosphate synthase, type II: G5B39_11895.
2) Geranyl diphosphate + Isopentenyl diphosphate => trans,trans-Farnesyl diphosphate. Geranyl diphosphate + Isopentenyl diphosphate <=> Diphosphate + trans,trans-Farnesyl diphosphate (R02003, EC 2.5.1.10). Catalysed by farnesyl diphosphate synthase: G5B39_02680; geranylgeranyl diphosphate synthase, type II: G5B39_11895.
3) trans,trans-Farnesyl diphosphate + Isopentenyl diphosphate => Geranylgeranyl diphosphate. trans,trans-Farnesyl diphosphate + Isopentenyl diphosphate <=> Diphosphate + Geranylgeranyl diphosphate (R02061, EC 2.5.1.29). Catalysed by geranylgeranyl diphosphate synthase, type II: G5B39_11895.

Further reactions:
* Acetyl-CoA <=> Acetoacetyl-CoA. 2 Acetyl-CoA <=> CoA + Acetoacetyl-CoA (R00238, EC 2.3.1.9). Catalysed by acetyl-CoA C-acetyltransferase: G5B39_06890, G5B39_00375, G5B39_03550.
* 1-Hydroxy-2-methyl-2-butenyl 4-diphosphate => Dimethylallyl diphosphate. Dimethylallyl diphosphate + 2 Oxidized ferredoxin + H2O <=> 1-Hydroxy-2-methyl-2-butenyl 4-diphosphate + 2 Reduced ferredoxin + 2 H+ (R08210, EC 1.17.7.4). Catalysed by 4-hydroxy-3-methylbut-2-en-1-yl diphosphate reductase: ispH.
* trans,trans-Farnesyl diphosphate => di-trans,poly-cis-Undecaprenyl diphosphate. trans,trans-Farnesyl diphosphate + 8 Isopentenyl diphosphate <=> di-trans,poly-cis-Undecaprenyl diphosphate + 8 Diphosphate (R06447, EC 2.5.1.31). Catalysed by undecaprenyl diphosphate synthase: uppS (G5B39_06185).
* trans,trans-Farnesyl diphosphate => all-trans-Octaprenyl diphosphate. trans,trans-Farnesyl diphosphate + 5 Isopentenyl diphosphate <=> all-trans-Octaprenyl diphosphate + 5 Diphosphate (R09248, EC 2.5.1.90). Catalysed by octaprenyl-diphosphate synthase: G5B39_06865.
* Geranylgeranyl diphosphate => Phytyl diphosphate. Geranylgeranyl diphosphate + 3 H+ + 3 NADPH <=> Phytyl diphosphate + 3 NADP+ (R02063, EC 1.3.1.83). Catalysed by geranylgeranyl diphosphate/geranylgeranyl-bacteriochlorophyllide a reductase: G5B39_09965.

Compounds on the reference map, across all species:
Pyruvate; Acetyl-CoA; D-Glyceraldehyde 3-phosphate; Isopentenyl diphosphate; Dimethylallyl diphosphate; Acetoacetyl-CoA; Geranyl diphosphate; Geranylgeranyl diphosphate; (S)-3-Hydroxy-3-methylglutaryl-CoA; (R)-Mevalonate; trans,trans-Farnesyl diphosphate; (R)-5-Phosphomevalonate; (2E,6E)-Farnesol; (R)-5-Diphosphomevalonate; all-trans-Hexaprenyl diphosphate; cis-1,4-Polyisoprene; 2-trans,6-trans-Farnesal; all-trans-Nonaprenyl diphosphate; all-trans-Octaprenyl diphosphate; all-trans-Heptaprenyl diphosphate; Protein C-terminal S-farnesyl-L-cysteine; di-trans,poly-cis-Undecaprenyl diphosphate; Protein C-terminal S-farnesyl-L-cysteine methyl ester; Phytyl diphosphate; ditrans,polycis-Polyprenyl diphosphate; Polyprenol; 2-C-Methyl-D-erythritol 4-phosphate; 4-(Cytidine 5'-diphospho)-2-C-methyl-D-erythritol; 2-Phospho-4-(cytidine 5'-diphospho)-2-C-methyl-D-erythritol; 1-Deoxy-D-xylulose 5-phosphate; 2-C-Methyl-D-erythritol 2,4-cyclodiphosphate; 1-Hydroxy-2-methyl-2-butenyl 4-diphosphate; Isoprene; 2-cis,6-trans-Farnesyl diphosphate; all-trans-Decaprenyl diphosphate; trans,octacis-Decaprenyl diphosphate; Farnesylcysteine; 2-cis,6-cis-Farnesyl diphosphate; tritrans,heptacis-Undecaprenyl diphosphate; trans,polycis-Polyprenyl diphosphate; S-Farnesyl protein; trans,trans-Farnesyl phosphate; Isopentenyl phosphate; (R)-Mevalonate 3-phosphate; (R)-Mevalonate 3,5-bisphosphate; trans-Anhydromevalonate 5-phosphate

Modules complete in this genome:
* C10-C20 isoprenoid biosynthesis, bacteria (M00364)
* C5 isoprenoid biosynthesis, non-mevalonate pathway (M00096)

Related pathways:
* Glycolysis / Gluconeogenesis; Ubiquinone and other terpenoid-quinone biosynthesis; Cysteine and methionine metabolism; Carotenoid biosynthesis
